1,6-anhydro-N-acetylmuramate degradation in Singulisphaera acidiphila DSM 18658

Class: Amino-sugar metabolism. Proteins placed by automatic annotation (unreviewed entries).

Member: anhydro-N-acetylmuramic acid kinase (EC 2.7.1.170). Genes: anmK (Sinac_4723, L0DJ87)
  1,6-anhydro-N-acetyl-beta-muramate + ATP + H2O = N-acetyl-D-muramate 6-phosphate + ADP + H(+) [RHEA:24952]
